# Galactose metabolism - Ruficoccus sp. ZRK36
KEGG pathway rufi00052
Organism: Ruficoccus sp. ZRK36 (Prokaryotes > Bacteria > Verrucomicrobiota > Ruficoccus)
Genes are placed on KEGG's reference pathway by orthology. The organism may not use every step.
Only part of this genome's gene assignments is listed here.
Class: Metabolism > Carbohydrate metabolism

Galactose degradation, Leloir pathway, galactose => alpha-D-glucose-1P (module M00632, partly present):
1. D-Galactose => alpha-D-Galactose. Reaction R10619.
2. alpha-D-Galactose => alpha-D-Galactose 1-phosphate. ATP + alpha-D-Galactose <=> ADP + alpha-D-Galactose 1-phosphate (R01092, EC 2.7.1.6). Catalysed by galactokinase: galK (K0V07_16160).
3. alpha-D-Galactose 1-phosphate + UDP-glucose <=> UDP-alpha-D-galactose + D-Glucose 1-phosphate. Reaction R00955.
4. UDP-alpha-D-galactose <=> UDP-glucose. UDP-glucose <=> UDP-alpha-D-galactose (R00291, EC 5.1.3.2). Catalysed by UDP-glucose 4-epimerase: galE (K0V07_15380).

Further reactions:
* D-Galactonate => 2-Dehydro-3-deoxy-D-galactonate. D-Galactonate <=> 2-Dehydro-3-deoxy-D-galactonate + H2O (R03033, EC 4.2.1.6). Catalysed by galactonate dehydratase: K0V07_07045.
* D-Tagatose 6-phosphate <=> D-Tagatose 1,6-bisphosphate. D-Tagatose 6-phosphate + ATP <=> D-Tagatose 1,6-bisphosphate + ADP (R03236, EC 2.7.1.11). Catalysed by ATP-dependent phosphofructokinase / diphosphate-dependent phosphofructokinase: K0V07_04065, K0V07_08890.
* Lactose => alpha-D-Glucose + D-Galactose. Lactose + H2O <=> alpha-D-Glucose + D-Galactose (R01678, EC 3.2.1.23). Catalysed by beta-galactosidase: K0V07_05395, K0V07_12145.
* Galactan => D-Galactose. Galactan + H2O <=> D-Galactose + Galactan (R01105, EC 3.2.1.23). Catalysed by beta-galactosidase: K0V07_05395, K0V07_12145.
* alpha-D-Galactosyl-(1->3)-1D-myo-inositol <=> D-Galactose + myo-Inositol. alpha-D-Galactosyl-(1->3)-1D-myo-inositol + H2O <=> myo-Inositol + D-Galactose (R01194, EC 3.2.1.22). Catalysed by alpha-galactosidase: K0V07_16155.
* Raffinose => Sucrose. Raffinose + H2O <=> D-Galactose + Sucrose (R01103, EC 3.2.1.22). Catalysed by alpha-galactosidase: K0V07_16155.
* Melibiose => D-Galactose + D-Glucose. Melibiose + H2O <=> D-Galactose + D-Glucose (R01101, EC 3.2.1.22). Catalysed by alpha-galactosidase: K0V07_16155.
* Stachyose => D-Galactose + Raffinose. Stachyose + H2O <=> Raffinose + D-Galactose (R03634, EC 3.2.1.22). Catalysed by alpha-galactosidase: K0V07_16155.
* D-Gal alpha 1->6D-Gal alpha 1->6D-Glucose => Melibiose + D-Galactose. D-Gal alpha 1->6D-Gal alpha 1->6D-Glucose + H2O <=> D-Galactose + Melibiose (R05549, EC 3.2.1.22). Catalysed by alpha-galactosidase: K0V07_16155.
* 3-beta-D-Galactosyl-sn-glycerol <=> Glycerol + D-Galactose. 3-beta-D-Galactosyl-sn-glycerol + H2O <=> D-Galactose + Glycerol (R01104, EC 3.2.1.22). Catalysed by alpha-galactosidase: K0V07_16155.
* Epimelibiose <=> D-Mannose + D-Galactose. Epimelibiose + H2O <=> D-Mannose + D-Galactose (R01329, EC 3.2.1.22). Catalysed by alpha-galactosidase: K0V07_16155.
* Melibiitol <=> D-Sorbitol + D-Galactose. Melibiitol + H2O <=> D-Sorbitol + D-Galactose (R02926, EC 3.2.1.22). Catalysed by alpha-galactosidase: K0V07_16155.
